YL32 (AGStecher/OMM12-Resource): lactose degradation III
Organism: Enterocloster clostridioformis
6 reactions and 4 genes.

reaction | equation | compartment | EC | gene rule | PMID
Lactose galactohydrolase | H2O + LACT -> D-Glucose + Galactose | cytosol | 3.2.1.23 | (QQR00153_1 or QQR00382_1 or QQR01865_1) and QQR01804_1 | -
Lactose galactohydrolase | H2O + beta-Lactose -> beta-D-Glucose + beta D-Galactose | cytosol | 3.2.1.108 | QQR00153_1 or QQR00382_1 or QQR01865_1 | -
Lactose galactohydrolase | H2O + LACT -> Galactose + ALPHA-D-GLUCOSE | cytosol | 3.2.1.23 | (QQR00153_1 or QQR00382_1 or QQR01865_1) and QQR01804_1 | -
Lactose galactohydrolase | H2O + LACT -> beta D-Galactose + ALPHA-D-GLUCOSE | cytosol | 3.2.1.108 | QQR00153_1 or QQR00382_1 or QQR01865_1 | -
Lactase | H2O + LACT -> beta-D-Glucose + beta D-Galactose | cytosol | 3.2.1.108 | QQR00153_1 or QQR00382_1 or QQR01865_1 | -
Lactose galactohydrolase | H2O + beta-Lactose -> D-Glucose + Galactose | cytosol | 3.2.1.108 | QQR00153_1 or QQR00382_1 or QQR01865_1 | -

Genes: QQR00153_1, QQR00382_1, QQR01865_1, QQR01804_1